Phosphatidylethanolamine biosynthesis in Monascus purpureus

Class: Phospholipid metabolism. Proteins placed by automatic annotation (unreviewed entries).

Sub-pathway: phosphatidylethanolamine from CDP-diacylglycerol
Step 2 of 2: phosphatidylserine decarboxylase (EC 4.1.1.65). Genes: PSD2 (MPDQ_005851, A0A507QZA0), PSD1 (MPDQ_005530, A0A507R6R8)
  a 1,2-diacyl-sn-glycero-3-phospho-L-serine + H(+) = a 1,2-diacyl-sn-glycero-3-phosphoethanolamine + CO2 [RHEA:20828]

Not placed at a step:
Other members. Genes: MPDQ_005352 (A0A507QG78)
